Organism: Lancefieldella parvula DSM 20469. Proteins placed by automatic annotation (unreviewed entries).

Sub-pathway: dUMP from dCTP
Step 1 of 1: dCTP deaminase (dUMP-forming) (EC 3.5.4.30). Genes: dcd (Apar_0993, C8W7I2)
  dCTP + 2 H2O = dUMP + NH4(+) + diphosphate [RHEA:19205]

Sub-pathway: dUMP from dCTP (dUTP route)
Step 2 of 2: dUTP diphosphatase (EC 3.6.1.23). Genes: dut (Apar_0767, C8WAQ8)
  dUTP + H2O = dUMP + diphosphate + H(+) [RHEA:10248]

Pathway: dUMP biosynthesis (pyrimidine metabolism) in Lancefieldella parvula DSM 20469.
